Regulon: Ciclev10017494m.g targets (part 2 of 2)
Species: Citrus clementina
Database: PlantRegMap
Method: promoter scan with the factor's binding motif, no further support

Genes with the motif in their promoter, continued:
Ciclev10017676m.g Ciclev10017678m.g Ciclev10017686m.g Ciclev10017689m.g Ciclev10017704m.g Ciclev10017720m.g Ciclev10017750m.g Ciclev10017752m.g Ciclev10017753m.g Ciclev10017760m.g Ciclev10017778m.g Ciclev10017793m.g Ciclev10017808m.g Ciclev10017822m.g Ciclev10017843m.g Ciclev10017846m.g Ciclev10017847m.g Ciclev10017875m.g Ciclev10017885m.g Ciclev10017890m.g Ciclev10017903m.g Ciclev10017913m.g Ciclev10017924m.g Ciclev10017936m.g Ciclev10017981m.g
Ciclev10017986m.g Ciclev10017994m.g Ciclev10018000m.g Ciclev10018003m.g Ciclev10018016m.g Ciclev10018024m.g Ciclev10018026m.g Ciclev10018029m.g Ciclev10018033m.g Ciclev10018036m.g Ciclev10018038m.g Ciclev10018041m.g Ciclev10018071m.g Ciclev10018115m.g Ciclev10018117m.g Ciclev10018123m.g Ciclev10018127m.g Ciclev10018137m.g Ciclev10018167m.g Ciclev10018172m.g Ciclev10018181m.g Ciclev10018189m.g Ciclev10018232m.g Ciclev10018233m.g Ciclev10018244m.g
Ciclev10018257m.g Ciclev10018259m.g Ciclev10018315m.g Ciclev10018318m.g Ciclev10018327m.g Ciclev10018329m.g Ciclev10018336m.g Ciclev10018371m.g Ciclev10018402m.g Ciclev10018421m.g Ciclev10018428m.g Ciclev10018446m.g Ciclev10018449m.g Ciclev10018472m.g Ciclev10018477m.g Ciclev10018514m.g Ciclev10018517m.g Ciclev10018525m.g Ciclev10018535m.g Ciclev10018563m.g Ciclev10018567m.g Ciclev10018581m.g Ciclev10018617m.g Ciclev10018622m.g Ciclev10018690m.g
Ciclev10018691m.g Ciclev10018707m.g Ciclev10018715m.g Ciclev10018718m.g Ciclev10018739m.g Ciclev10018741m.g Ciclev10018749m.g Ciclev10018757m.g Ciclev10018759m.g Ciclev10018788m.g Ciclev10018804m.g Ciclev10018833m.g Ciclev10018858m.g Ciclev10018876m.g Ciclev10018885m.g Ciclev10018930m.g Ciclev10018941m.g Ciclev10018961m.g Ciclev10018978m.g Ciclev10018993m.g Ciclev10019005m.g Ciclev10019014m.g Ciclev10019067m.g Ciclev10019077m.g Ciclev10019107m.g
Ciclev10019112m.g Ciclev10019145m.g Ciclev10019154m.g Ciclev10019178m.g Ciclev10019185m.g Ciclev10019204m.g Ciclev10019205m.g Ciclev10019218m.g Ciclev10019222m.g Ciclev10019225m.g Ciclev10019231m.g Ciclev10019237m.g Ciclev10019278m.g Ciclev10019291m.g Ciclev10019292m.g Ciclev10019312m.g Ciclev10019321m.g Ciclev10019326m.g Ciclev10019351m.g Ciclev10019361m.g Ciclev10019365m.g Ciclev10019374m.g Ciclev10019376m.g Ciclev10019387m.g Ciclev10019400m.g
Ciclev10019470m.g Ciclev10019513m.g Ciclev10019534m.g Ciclev10019541m.g Ciclev10019555m.g Ciclev10019565m.g Ciclev10019658m.g Ciclev10019663m.g Ciclev10019673m.g Ciclev10019677m.g Ciclev10019709m.g Ciclev10019710m.g Ciclev10019727m.g Ciclev10019728m.g Ciclev10019740m.g Ciclev10019756m.g Ciclev10019760m.g Ciclev10019809m.g Ciclev10019826m.g Ciclev10019852m.g Ciclev10019859m.g Ciclev10019927m.g Ciclev10019950m.g Ciclev10019956m.g Ciclev10019961m.g
Ciclev10019975m.g Ciclev10020027m.g Ciclev10020065m.g Ciclev10020069m.g Ciclev10020083m.g Ciclev10020110m.g Ciclev10020133m.g Ciclev10020183m.g Ciclev10020221m.g Ciclev10020276m.g Ciclev10020286m.g Ciclev10020292m.g Ciclev10020352m.g Ciclev10020360m.g Ciclev10020368m.g Ciclev10020384m.g Ciclev10020399m.g Ciclev10020415m.g Ciclev10020460m.g Ciclev10020494m.g Ciclev10020502m.g Ciclev10020504m.g Ciclev10020517m.g Ciclev10020530m.g Ciclev10020548m.g
Ciclev10020572m.g Ciclev10020580m.g Ciclev10020600m.g Ciclev10020631m.g Ciclev10020691m.g Ciclev10020704m.g Ciclev10020783m.g Ciclev10020816m.g Ciclev10020819m.g Ciclev10020845m.g Ciclev10020852m.g Ciclev10020855m.g Ciclev10020863m.g Ciclev10020868m.g Ciclev10020878m.g Ciclev10020900m.g Ciclev10020902m.g Ciclev10020911m.g Ciclev10020923m.g Ciclev10020949m.g Ciclev10020963m.g Ciclev10021006m.g Ciclev10021008m.g Ciclev10021028m.g Ciclev10021043m.g
Ciclev10021073m.g Ciclev10021083m.g Ciclev10021106m.g Ciclev10021217m.g Ciclev10021219m.g Ciclev10021220m.g Ciclev10021287m.g Ciclev10021316m.g Ciclev10021371m.g Ciclev10021376m.g Ciclev10021389m.g Ciclev10021423m.g Ciclev10021492m.g Ciclev10021518m.g Ciclev10021529m.g Ciclev10021570m.g Ciclev10021681m.g Ciclev10021683m.g Ciclev10021689m.g Ciclev10021713m.g Ciclev10021728m.g Ciclev10021732m.g Ciclev10021734m.g Ciclev10021778m.g Ciclev10021791m.g
Ciclev10021843m.g Ciclev10021861m.g Ciclev10021867m.g Ciclev10021874m.g Ciclev10021886m.g Ciclev10021922m.g Ciclev10021940m.g Ciclev10021944m.g Ciclev10021945m.g Ciclev10021946m.g Ciclev10021949m.g Ciclev10021956m.g Ciclev10021998m.g Ciclev10022039m.g Ciclev10022042m.g Ciclev10022057m.g Ciclev10022060m.g Ciclev10022082m.g Ciclev10022084m.g Ciclev10022085m.g Ciclev10022090m.g Ciclev10022120m.g Ciclev10022133m.g Ciclev10022148m.g Ciclev10022220m.g
Ciclev10022224m.g Ciclev10022248m.g Ciclev10022257m.g Ciclev10022345m.g Ciclev10022348m.g Ciclev10022419m.g Ciclev10022424m.g Ciclev10022536m.g Ciclev10022546m.g Ciclev10022553m.g Ciclev10022576m.g Ciclev10022579m.g Ciclev10022606m.g Ciclev10022619m.g Ciclev10022624m.g Ciclev10022633m.g Ciclev10022637m.g Ciclev10022640m.g Ciclev10022654m.g Ciclev10022675m.g Ciclev10022701m.g Ciclev10022734m.g Ciclev10022762m.g Ciclev10022803m.g Ciclev10022819m.g
Ciclev10022889m.g Ciclev10022892m.g Ciclev10022924m.g Ciclev10022955m.g Ciclev10022990m.g Ciclev10022991m.g Ciclev10023005m.g Ciclev10023034m.g Ciclev10023045m.g Ciclev10023069m.g Ciclev10023096m.g Ciclev10023107m.g Ciclev10023113m.g Ciclev10023123m.g Ciclev10023159m.g Ciclev10023194m.g Ciclev10023209m.g Ciclev10023212m.g Ciclev10023217m.g Ciclev10023221m.g Ciclev10023246m.g Ciclev10023252m.g Ciclev10023259m.g Ciclev10023271m.g Ciclev10023273m.g
Ciclev10023282m.g Ciclev10023302m.g Ciclev10023303m.g Ciclev10023308m.g Ciclev10023329m.g Ciclev10023333m.g Ciclev10023343m.g Ciclev10023349m.g Ciclev10023352m.g Ciclev10023365m.g Ciclev10023390m.g Ciclev10023392m.g Ciclev10023401m.g Ciclev10023402m.g Ciclev10023438m.g Ciclev10023444m.g Ciclev10023466m.g Ciclev10023495m.g Ciclev10023501m.g Ciclev10023511m.g Ciclev10023518m.g Ciclev10023532m.g Ciclev10023536m.g Ciclev10023537m.g Ciclev10023541m.g
Ciclev10023544m.g Ciclev10023546m.g Ciclev10023567m.g Ciclev10023570m.g Ciclev10023583m.g Ciclev10023596m.g Ciclev10023597m.g Ciclev10023598m.g Ciclev10023605m.g Ciclev10023610m.g Ciclev10023623m.g Ciclev10023656m.g Ciclev10023659m.g Ciclev10023668m.g Ciclev10023682m.g Ciclev10023688m.g Ciclev10023690m.g Ciclev10023693m.g Ciclev10023694m.g Ciclev10023699m.g Ciclev10023701m.g Ciclev10023732m.g Ciclev10023736m.g Ciclev10023747m.g Ciclev10023759m.g
Ciclev10023766m.g Ciclev10023780m.g Ciclev10023781m.g Ciclev10023782m.g Ciclev10023792m.g Ciclev10023800m.g Ciclev10023803m.g Ciclev10023833m.g Ciclev10023854m.g Ciclev10023855m.g Ciclev10023863m.g Ciclev10023876m.g Ciclev10023878m.g Ciclev10023890m.g Ciclev10023897m.g Ciclev10023915m.g Ciclev10023923m.g Ciclev10023943m.g Ciclev10023953m.g Ciclev10023954m.g Ciclev10023960m.g Ciclev10023962m.g Ciclev10023969m.g Ciclev10024004m.g Ciclev10024030m.g
Ciclev10024039m.g Ciclev10024041m.g Ciclev10024051m.g Ciclev10024060m.g Ciclev10024062m.g Ciclev10024079m.g Ciclev10024080m.g Ciclev10024101m.g Ciclev10024113m.g Ciclev10024122m.g Ciclev10024145m.g Ciclev10024146m.g Ciclev10024162m.g Ciclev10024164m.g Ciclev10024181m.g Ciclev10024182m.g Ciclev10024187m.g Ciclev10024192m.g Ciclev10024207m.g Ciclev10024210m.g Ciclev10024227m.g Ciclev10024245m.g Ciclev10024277m.g Ciclev10024312m.g Ciclev10024314m.g
Ciclev10024355m.g Ciclev10024365m.g Ciclev10024377m.g Ciclev10024388m.g Ciclev10024399m.g Ciclev10024413m.g Ciclev10024418m.g Ciclev10024433m.g Ciclev10024455m.g Ciclev10024458m.g Ciclev10024512m.g Ciclev10024528m.g Ciclev10024531m.g Ciclev10024541m.g Ciclev10024543m.g Ciclev10024566m.g Ciclev10024579m.g Ciclev10024582m.g Ciclev10024588m.g Ciclev10024589m.g Ciclev10024592m.g Ciclev10024593m.g Ciclev10024598m.g Ciclev10024606m.g Ciclev10024611m.g
Ciclev10024661m.g Ciclev10024664m.g Ciclev10024687m.g Ciclev10024699m.g Ciclev10024728m.g Ciclev10024729m.g Ciclev10024767m.g Ciclev10024784m.g Ciclev10024792m.g Ciclev10024822m.g Ciclev10024839m.g Ciclev10024845m.g Ciclev10024873m.g Ciclev10024924m.g Ciclev10024937m.g Ciclev10024939m.g Ciclev10024947m.g Ciclev10024982m.g Ciclev10025012m.g Ciclev10025016m.g Ciclev10025029m.g Ciclev10025047m.g Ciclev10025057m.g Ciclev10025093m.g Ciclev10025103m.g
Ciclev10025109m.g Ciclev10025152m.g Ciclev10025179m.g Ciclev10025194m.g Ciclev10025206m.g Ciclev10025207m.g Ciclev10025214m.g Ciclev10025231m.g Ciclev10025244m.g Ciclev10025251m.g Ciclev10025268m.g Ciclev10025293m.g Ciclev10025311m.g Ciclev10025343m.g Ciclev10025361m.g Ciclev10025368m.g Ciclev10025381m.g Ciclev10025395m.g Ciclev10025411m.g Ciclev10025417m.g Ciclev10025428m.g Ciclev10025452m.g Ciclev10025497m.g Ciclev10025507m.g Ciclev10025521m.g
Ciclev10025528m.g Ciclev10025530m.g Ciclev10025535m.g Ciclev10025589m.g Ciclev10025609m.g Ciclev10025622m.g Ciclev10025630m.g Ciclev10025642m.g Ciclev10025664m.g Ciclev10025690m.g Ciclev10025703m.g Ciclev10025723m.g Ciclev10025758m.g Ciclev10025762m.g Ciclev10025777m.g Ciclev10025787m.g Ciclev10025792m.g Ciclev10025798m.g Ciclev10025842m.g Ciclev10025865m.g Ciclev10025866m.g Ciclev10025882m.g Ciclev10025894m.g Ciclev10025905m.g Ciclev10025914m.g
Ciclev10025927m.g Ciclev10025931m.g Ciclev10025940m.g Ciclev10025943m.g Ciclev10025967m.g Ciclev10025979m.g Ciclev10025986m.g Ciclev10025991m.g Ciclev10026193m.g Ciclev10026199m.g Ciclev10026218m.g Ciclev10026228m.g Ciclev10026243m.g Ciclev10026249m.g Ciclev10026250m.g Ciclev10026291m.g Ciclev10026304m.g Ciclev10026334m.g Ciclev10026335m.g Ciclev10026336m.g Ciclev10026363m.g Ciclev10026365m.g Ciclev10026373m.g Ciclev10026383m.g Ciclev10026391m.g
Ciclev10026421m.g Ciclev10026439m.g Ciclev10026448m.g Ciclev10026452m.g Ciclev10026492m.g Ciclev10026498m.g Ciclev10026517m.g Ciclev10026534m.g Ciclev10026557m.g Ciclev10026592m.g Ciclev10026594m.g Ciclev10026655m.g Ciclev10026672m.g Ciclev10026688m.g Ciclev10026788m.g Ciclev10026799m.g Ciclev10026801m.g Ciclev10026826m.g Ciclev10026829m.g Ciclev10026841m.g Ciclev10026848m.g Ciclev10026849m.g Ciclev10026850m.g Ciclev10026918m.g Ciclev10026925m.g
Ciclev10026963m.g Ciclev10026979m.g Ciclev10026994m.g Ciclev10026997m.g Ciclev10026999m.g Ciclev10027007m.g Ciclev10027020m.g Ciclev10027042m.g Ciclev10027060m.g Ciclev10027088m.g Ciclev10027107m.g Ciclev10027133m.g Ciclev10027139m.g Ciclev10027141m.g Ciclev10027142m.g Ciclev10027144m.g Ciclev10027171m.g Ciclev10027175m.g Ciclev10027178m.g Ciclev10027190m.g Ciclev10027204m.g Ciclev10027211m.g Ciclev10027222m.g Ciclev10027232m.g Ciclev10027241m.g
Ciclev10027258m.g Ciclev10027262m.g Ciclev10027268m.g Ciclev10027270m.g Ciclev10027302m.g Ciclev10027315m.g Ciclev10027319m.g Ciclev10027326m.g Ciclev10027334m.g Ciclev10027338m.g Ciclev10027346m.g Ciclev10027379m.g Ciclev10027390m.g Ciclev10027395m.g Ciclev10027398m.g Ciclev10027445m.g Ciclev10027458m.g Ciclev10027466m.g Ciclev10027474m.g Ciclev10027479m.g Ciclev10027483m.g Ciclev10027495m.g Ciclev10027500m.g Ciclev10027533m.g Ciclev10027538m.g
Ciclev10027543m.g Ciclev10027574m.g Ciclev10027601m.g Ciclev10027603m.g Ciclev10027670m.g Ciclev10027680m.g Ciclev10027694m.g Ciclev10027695m.g Ciclev10027696m.g Ciclev10027698m.g Ciclev10027712m.g Ciclev10027715m.g Ciclev10027716m.g Ciclev10027721m.g Ciclev10027728m.g Ciclev10027742m.g Ciclev10027752m.g Ciclev10027755m.g Ciclev10027758m.g Ciclev10027760m.g Ciclev10027763m.g Ciclev10027776m.g Ciclev10027789m.g Ciclev10027794m.g Ciclev10027835m.g
Ciclev10027836m.g Ciclev10027871m.g Ciclev10027934m.g Ciclev10027946m.g Ciclev10027961m.g Ciclev10028023m.g Ciclev10028039m.g Ciclev10028041m.g Ciclev10028046m.g Ciclev10028076m.g Ciclev10028078m.g Ciclev10028099m.g Ciclev10028101m.g Ciclev10028103m.g Ciclev10028114m.g Ciclev10028119m.g Ciclev10028120m.g Ciclev10028125m.g Ciclev10028129m.g Ciclev10028138m.g Ciclev10028168m.g Ciclev10028169m.g Ciclev10028171m.g Ciclev10028177m.g Ciclev10028190m.g
Ciclev10028217m.g Ciclev10028233m.g Ciclev10028241m.g Ciclev10028255m.g Ciclev10028264m.g Ciclev10028301m.g Ciclev10028302m.g Ciclev10028310m.g Ciclev10028378m.g Ciclev10028404m.g Ciclev10028419m.g Ciclev10028428m.g Ciclev10028431m.g Ciclev10028435m.g Ciclev10028475m.g Ciclev10028481m.g Ciclev10028503m.g Ciclev10028564m.g Ciclev10028571m.g Ciclev10028601m.g Ciclev10028634m.g Ciclev10028667m.g Ciclev10028678m.g Ciclev10028683m.g Ciclev10028738m.g
Ciclev10028752m.g Ciclev10028756m.g Ciclev10028761m.g Ciclev10028778m.g Ciclev10028796m.g Ciclev10028815m.g Ciclev10028818m.g Ciclev10028824m.g Ciclev10028843m.g Ciclev10028851m.g Ciclev10028858m.g Ciclev10028864m.g Ciclev10028887m.g Ciclev10028912m.g Ciclev10028917m.g Ciclev10028947m.g Ciclev10028955m.g Ciclev10029031m.g Ciclev10029039m.g Ciclev10029040m.g Ciclev10029047m.g Ciclev10029094m.g Ciclev10029096m.g Ciclev10029114m.g Ciclev10029147m.g
Ciclev10029153m.g Ciclev10029201m.g Ciclev10029202m.g Ciclev10029205m.g Ciclev10029223m.g Ciclev10029241m.g Ciclev10029263m.g Ciclev10029278m.g Ciclev10029287m.g Ciclev10029299m.g Ciclev10029315m.g Ciclev10029327m.g Ciclev10029328m.g Ciclev10029360m.g Ciclev10029362m.g Ciclev10029379m.g Ciclev10029380m.g Ciclev10029386m.g Ciclev10029394m.g Ciclev10029452m.g Ciclev10029482m.g Ciclev10029483m.g Ciclev10029499m.g Ciclev10029520m.g Ciclev10029531m.g
Ciclev10029564m.g Ciclev10029606m.g Ciclev10029610m.g Ciclev10029629m.g Ciclev10029658m.g Ciclev10029663m.g Ciclev10029678m.g Ciclev10029697m.g Ciclev10029698m.g Ciclev10029699m.g Ciclev10029783m.g Ciclev10029815m.g Ciclev10029845m.g Ciclev10029850m.g Ciclev10029866m.g Ciclev10029878m.g Ciclev10029884m.g Ciclev10029900m.g Ciclev10029902m.g Ciclev10029917m.g Ciclev10029918m.g Ciclev10029919m.g Ciclev10029922m.g Ciclev10029936m.g Ciclev10029962m.g
Ciclev10029992m.g Ciclev10029999m.g Ciclev10030002m.g Ciclev10030008m.g Ciclev10030013m.g Ciclev10030020m.g Ciclev10030030m.g Ciclev10030031m.g Ciclev10030080m.g Ciclev10030081m.g Ciclev10030088m.g Ciclev10030108m.g Ciclev10030160m.g Ciclev10030173m.g Ciclev10030187m.g Ciclev10030188m.g Ciclev10030196m.g Ciclev10030218m.g Ciclev10030245m.g Ciclev10030254m.g Ciclev10030288m.g Ciclev10030299m.g Ciclev10030324m.g Ciclev10030325m.g Ciclev10030341m.g
Ciclev10030349m.g Ciclev10030356m.g Ciclev10030358m.g Ciclev10030362m.g Ciclev10030370m.g Ciclev10030395m.g Ciclev10030402m.g Ciclev10030411m.g Ciclev10030415m.g Ciclev10030419m.g Ciclev10030432m.g Ciclev10030437m.g Ciclev10030453m.g Ciclev10030460m.g Ciclev10030461m.g Ciclev10030465m.g Ciclev10030472m.g Ciclev10030475m.g Ciclev10030499m.g Ciclev10030519m.g Ciclev10030528m.g Ciclev10030533m.g Ciclev10030542m.g Ciclev10030569m.g Ciclev10030570m.g
Ciclev10030571m.g Ciclev10030581m.g Ciclev10030601m.g Ciclev10030605m.g Ciclev10030606m.g Ciclev10030633m.g Ciclev10030635m.g Ciclev10030639m.g Ciclev10030649m.g Ciclev10030655m.g Ciclev10030661m.g Ciclev10030662m.g Ciclev10030681m.g Ciclev10030700m.g Ciclev10030740m.g Ciclev10030744m.g Ciclev10030755m.g Ciclev10030762m.g Ciclev10030770m.g Ciclev10030782m.g Ciclev10030787m.g Ciclev10030808m.g Ciclev10030813m.g Ciclev10030817m.g Ciclev10030820m.g
Ciclev10030824m.g Ciclev10030877m.g Ciclev10030886m.g Ciclev10030931m.g Ciclev10030945m.g Ciclev10030948m.g Ciclev10030972m.g Ciclev10031002m.g Ciclev10031004m.g Ciclev10031007m.g Ciclev10031011m.g Ciclev10031017m.g Ciclev10031026m.g Ciclev10031032m.g Ciclev10031049m.g Ciclev10031076m.g Ciclev10031077m.g Ciclev10031081m.g Ciclev10031090m.g Ciclev10031099m.g Ciclev10031113m.g Ciclev10031122m.g Ciclev10031130m.g Ciclev10031140m.g Ciclev10031189m.g
Ciclev10031192m.g Ciclev10031237m.g Ciclev10031264m.g Ciclev10031306m.g Ciclev10031320m.g Ciclev10031324m.g Ciclev10031331m.g Ciclev10031369m.g Ciclev10031375m.g Ciclev10031476m.g Ciclev10031487m.g Ciclev10031508m.g Ciclev10031551m.g Ciclev10031572m.g Ciclev10031573m.g Ciclev10031585m.g Ciclev10031586m.g Ciclev10031587m.g Ciclev10031630m.g Ciclev10031642m.g Ciclev10031651m.g Ciclev10031677m.g Ciclev10031678m.g Ciclev10031727m.g Ciclev10031737m.g
Ciclev10031744m.g Ciclev10031750m.g Ciclev10031756m.g Ciclev10031819m.g Ciclev10031826m.g Ciclev10031881m.g Ciclev10031888m.g Ciclev10031922m.g Ciclev10031945m.g Ciclev10031963m.g Ciclev10031969m.g Ciclev10031975m.g Ciclev10031990m.g Ciclev10031999m.g Ciclev10032020m.g Ciclev10032065m.g Ciclev10032114m.g Ciclev10032127m.g Ciclev10032130m.g Ciclev10032157m.g Ciclev10032164m.g Ciclev10032172m.g Ciclev10032190m.g Ciclev10032202m.g Ciclev10032237m.g
Ciclev10032268m.g Ciclev10032274m.g Ciclev10032288m.g Ciclev10032302m.g Ciclev10032367m.g Ciclev10032389m.g Ciclev10032391m.g Ciclev10032468m.g Ciclev10032474m.g Ciclev10032496m.g Ciclev10032506m.g Ciclev10032558m.g Ciclev10032579m.g Ciclev10032594m.g Ciclev10032618m.g Ciclev10032624m.g Ciclev10032637m.g Ciclev10032655m.g Ciclev10032684m.g Ciclev10032694m.g Ciclev10032696m.g Ciclev10032703m.g Ciclev10032706m.g Ciclev10032716m.g Ciclev10032741m.g
Ciclev10032743m.g Ciclev10032797m.g Ciclev10032804m.g Ciclev10032828m.g Ciclev10032834m.g Ciclev10032836m.g Ciclev10032901m.g Ciclev10032969m.g Ciclev10032971m.g Ciclev10032998m.g Ciclev10033025m.g Ciclev10033072m.g Ciclev10033083m.g Ciclev10033102m.g Ciclev10033106m.g Ciclev10033156m.g Ciclev10033157m.g Ciclev10033174m.g Ciclev10033182m.g Ciclev10033196m.g Ciclev10033206m.g Ciclev10033216m.g Ciclev10033220m.g Ciclev10033241m.g Ciclev10033244m.g
Ciclev10033258m.g Ciclev10033260m.g Ciclev10033306m.g Ciclev10033310m.g Ciclev10033314m.g Ciclev10033324m.g Ciclev10033338m.g Ciclev10033364m.g Ciclev10033369m.g Ciclev10033398m.g Ciclev10033444m.g Ciclev10033475m.g Ciclev10033479m.g Ciclev10033480m.g Ciclev10033490m.g Ciclev10033500m.g Ciclev10033505m.g Ciclev10033520m.g Ciclev10033539m.g Ciclev10033559m.g Ciclev10033565m.g Ciclev10033572m.g Ciclev10033600m.g Ciclev10033612m.g Ciclev10033622m.g
Ciclev10033629m.g Ciclev10033638m.g Ciclev10033652m.g Ciclev10033657m.g Ciclev10033673m.g Ciclev10033674m.g Ciclev10033681m.g Ciclev10033688m.g Ciclev10033694m.g Ciclev10033726m.g Ciclev10033750m.g Ciclev10033772m.g Ciclev10033778m.g Ciclev10033801m.g Ciclev10033809m.g Ciclev10033811m.g Ciclev10033839m.g Ciclev10033847m.g Ciclev10033858m.g Ciclev10033869m.g Ciclev10033870m.g Ciclev10033882m.g Ciclev10033887m.g Ciclev10033896m.g Ciclev10033910m.g
Ciclev10033911m.g Ciclev10033918m.g Ciclev10033938m.g Ciclev10033944m.g Ciclev10033956m.g
